EMBL GEMs Enterovibrio norvegicus DSM 15893: NAD Metabolism
Organism: Enterovibrio norvegicus DSM 15893
4 reactions and 1 gene.
The model file names no subsystems; reactions are grouped by the subsystem or pathway that their identifiers have in BiGG, VMH, KEGG or MetaCyc, so a group may be only a fragment of its pathway.

- H2O + NMN -> Phosphate + N Ribosylnicotinamide C11H15N2O5 in the cytosol. Nicotinamide ribonucleotide phosphohydrolase (EC 3.1.3.5), encoded by sucC.
- Phosphate + N Ribosylnicotinamide C11H15N2O5 <-> H+ + Nicotinamide + Alpha-D-Ribose 1-phosphate in the cytosol. Purine nucleoside phosphorylase (EC 2.4.2.1), no gene assigned.
- H+ + Nicotinate + Alpha-D-Ribose 1-phosphate -> Phosphate + Nicotinate D-ribonucleoside in the cytosol. Nucleotide phosphatase (EC 2.4.2.1), no gene assigned.
- ATP + Nicotinate D-ribonucleoside -> ADP + H+ + Nicotinate D-ribonucleotide in the cytosol. Nicotinate D-ribonucleotide synthase (ATP) (EC 2.7.1.173), encoded by sucC.